Protein lipoylation via endogenous pathway in Polycladomyces abyssicola

Class: Protein modification. Proteins placed by automatic annotation (unreviewed entries).

Sub-pathway: protein N(6)-(lipoyl)lysine from octanoyl-[acyl-carrier-protein]
Step 1 of 2: lipoyl(octanoyl) transferase (EC 2.3.1.181). Genes: lipB (JIR001_14080, A0A8D5UGQ5)
  octanoyl-[ACP] + L-lysyl-[protein] = N(6)-octanoyl-L-lysyl-[protein] + holo-[ACP] + H(+) [RHEA:17665]
